Organism: Saccharobesus litoralis. Proteins placed by automatic annotation (unreviewed entries).

Sub-pathway: AMP from ADP
Step 1 of 1: adenylate kinase (EC 2.7.4.3). Genes: adk (C2869_17395, A0A2S0VXW3)
  AMP + ATP = 2 ADP [RHEA:12973]

Sub-pathway: AMP from adenine
Step 1 of 1: adenine phosphoribosyltransferase (EC 2.4.2.7). Genes: apt (C2869_02215, A0A2S0VM78)
  AMP + diphosphate = 5-phospho-alpha-D-ribose 1-diphosphate + adenine [RHEA:16609]

Pathway: AMP biosynthesis via salvage pathway (purine metabolism) in Saccharobesus litoralis.
